MapMan bin: Nucleotide metabolism > purines > ribonucleotide (RN) anabolism > glycinamide RN synthetase (GARS)
Species: Vaccinium macrocarpon
Database: MapMan bin assignment (PLAZA 5.0)
Identifier: 6.1.1.2
Parent bin: Nucleotide metabolism > purines > ribonucleotide (RN) anabolism

Genes assigned to this bin (1):
- vmacro01708
